wax esters biosynthesis I

Organism: Zea mays NC358
Source: MaizeGDB_E2P2_NC358 E2P2 pathway table (computationally predicted pathway/genome database)

Identifier: PWY-5884
Synonyms: jojoba wax biosynthesis; liquid seed wax biosynthesis
Pathway class: Fatty Acid and Lipid Biosynthesis
Evidence in the reference record: computational

Summary (from the reference record of this pathway):
Seeds of jojoba, a desert shrub contain an unique lipid or esters of very long-chain fatty acids (18:1, 20:1, 22:1) and long-chain alcohols. It is unique among higher plants in that the seed that has storage lipids in the form of liquid wax [PMID 10712527]. The waxes are produced in developing embryos during seed formation. The commercial interest in cultivating this plant for industrial and pharmaceutical use of its wax has lead to the identification of the biosynthetic pathways and some genes have been cloned. Transgenic technology has enabled the engineering of these genes into other plants with promising results. Several U.S patents exists for the enzymes of this pathway given their potential use in industry [PMID 8742713]. This pathway is carried forward by a alcohol forming FAR (fatty acyl-CoA reductase) that is part of the integral membrane, they carry out the reduction of fatty acyl-CoA to a fatty alcohol by a four-electron transfer [PMID 10712526]. NADH or NADPH are used as cofactors, the reaction proceeds through an aldehyde that is not released. These enzymes are distinct from other soluble FAR's that carry out the reduction in a two step electron transfer yielding an aldehyde and a second step is involved in the formation of an alcohol. Jojoba wax synthase shares protein sequence identity with seven Arabidopsis genes, though none have been isolated yet. Co-expression of the enzyme complement of jojoba KCS, FAR and WS in transgenic Arabidopsis plants resulted in the production of large amounts of wax in the seeds. Wax monoester production in mammals seems to be carried out by enzymes that do not have similarities with the plant wax synthases described in this pathway based on the cloning and characterization of wax synthase from mouse preputial glands [PMID 15220349].

Steps:
1. a long-chain fatty acyl-CoA + 2 NADPH + 2 H+ => a long-chain fatty alcohol + coenzyme A + 2 NADP+ (EC 1.2.1.84; RXN-9344)
   enzyme: alcohol-forming fatty acyl-CoA reductase (NADPH), encoded by Zm00037ab039470, Zm00037ab112090, Zm00037ab177180, Zm00037ab203400, Zm00037ab312660, Zm00037ab406130
2. a long-chain fatty acyl-CoA + a long-chain fatty alcohol => coenzyme A + a long-chain alcohol--long-chain acyl wax ester (EC 2.3.1.75; 2.3.1.75-RXN)
   enzyme: long-chain-alcohol O-fatty-acyltransferase, encoded by Zm00037ab080790, Zm00037ab087310, Zm00037ab157680, Zm00037ab159170, Zm00037ab299580, Zm00037ab407430, Zm00037ab429920

Genes (13): Zm00037ab039470, Zm00037ab112090, Zm00037ab177180, Zm00037ab203400, Zm00037ab312660, Zm00037ab406130, Zm00037ab080790, Zm00037ab087310, Zm00037ab157680, Zm00037ab159170, Zm00037ab299580, Zm00037ab407430, Zm00037ab429920
